Organism: Hordeum vulgare
Source: MapMan bin assignment (PLAZA 5.0)

Genes assigned to this bin (4):
Horvu_MOREX_4H01G413800, Horvu_MOREX_4H01G018900, Horvu_MOREX_5H01G015700, Horvu_MOREX_7H01G610100

MapMan bin: Vesicle trafficking > post-Golgi trafficking > vesicle tethering > RAB5-RAB7-dependent pathway > small GTPase (RAB5)
Identifier: 22.3.4.5.1
Parent bin: Vesicle trafficking > post-Golgi trafficking > vesicle tethering > RAB5-RAB7-dependent pathway
